L-valine degradation in Falsochrobactrum shanghaiense

Class: Amino-acid degradation. Proteins placed by automatic annotation (unreviewed entries).

Member: 3-hydroxyisobutyrate dehydrogenase (EC 1.1.1.31). Genes: mmsB (DKP76_07910, A0A316J8R5)
  3-hydroxy-2-methylpropanoate + NAD(+) = 2-methyl-3-oxopropanoate + NADH + H(+) [RHEA:17681]
